ANK2 pathway in epilepsy development
Mus musculus pathway, WikiPathways WP5557
This pathway was inferred from Homo sapiens pathway WP5557.gpml (WP5557_r140345) with a 96.0% conversion rate.
Classified as: disease pathway; epilepsy

This pathway describes the molecular pathway around the protein ANK2. Mutations in ANK2 can cause a severe genetic disorder with epilepsy.

Interactions (the order is not curated; it follows the arrows of the diagram):
1. Prickle1 binds Ank2 (PMID 36582832)
2. Ank2 -> Ank2 (Stabilizes)
3. Ank2 -> Ank2
4. Ank2 stimulates L1cam (PMID 39631164)
5. Ank2 -| Neuronal hyperexcitability (PMID 37428632)
6. Ank2 binds Ank3 (PMID 29749636, 37195288)
7. Ank2 stimulates SAD kinases (Brsk2:Brsk1 complex) (PMID 34936879)
8. Ank2 binds Axonal remodeling (PMID 32640013)
9. Ank2 binds Sema3a (ankb440 stabilizes sema3a receptor complex which facilitates growth cone collapse in response to sema3a; PMID 39631164.)
10. Sema3a stimulates Growth cone collapse
11. Growth cone collapse stimulates E/I balance
12. E/I balance -| Neuronal hyperexcitability
13. L1cam modifies Axonal branching
14. L1cam modifies Synaptogenesis
15. Ank3 stimulates AIS plasticity
16. Ank3 stimulates Kcnq2
17. Ank3 stimulates Scn5a (PMID 15579534)
18. AIS plasticity -| Neuronal hyperexcitability (PMID 37195288)
19. AIS plasticity stimulates Na+ channel functioning (PMID 29749636)
20. Na+ channel functioning -| Neuronal hyperexcitability
21. Kcnq2 stimulates KCNQ2 clustering
22. KCNQ2 clustering -| Neuronal hyperexcitability
23. Scn5a stimulates Na+ channel functioning
24. Prrt2 [vesicle] binds Snap25 [vesicle] (PMID 25194488)
25. Snap25 [vesicle] stimulates Synaptic vesicle release
26. Synaptic vesicle release stimulates Neuronal firing
27. Neuronal firing -| Neuronal hyperexcitability
28. Eif2a => Eif2a (catalysed by Eif2ak3; PMID 32841895)
29. Eif2a stimulates Neuronal apoptosis (PMID 32841895)
30. Eif2a stimulates Atf4 [nucleus] (PMID 32841895)
31. Eif2a stimulates UPR activation [endoplasmic reticulum] (PMID 32841895)
32. Atf4 [nucleus] stimulates Ddit3 [nucleus]
33. Atf4 [nucleus] stimulates Neuronal apoptosis (PMID 32841895)
34. Ddit3 [nucleus] stimulates Axonal remodeling (PMID 32841895)
35. Ddit3 [nucleus] stimulates Neuronal apoptosis (PMID 32841895)
36. Ddit3 [nucleus] stimulates ER stress [endoplasmic reticulum] (PMID 32841895)
37. ER stress [endoplasmic reticulum] stimulates UPR activation [endoplasmic reticulum] (PMID 32841895)
38. UPR activation [endoplasmic reticulum] stimulates ER stress [endoplasmic reticulum] (PMID 32841895)
39. UPR activation [endoplasmic reticulum] stimulates Atf6 [endoplasmic reticulum]
40. Atf6 [endoplasmic reticulum] stimulates Neuronal excitability [endoplasmic reticulum]
41. Atf6 [endoplasmic reticulum] stimulates Calcium imbalance [endoplasmic reticulum]
42. Csnk2a2:Csnk2a1:CSNK2B complex stimulates Ank3 (PMID 29749636)
43. Sptan1 binds Ank3 (disruption of sptan1 impairs ais plasticity; PMID 29749636)
44. Mapt => Mapt [mitochondria] (catalysed by SAD kinases (Brsk2:Brsk1 complex))
45. Mapt [mitochondria] stimulates F-Actin stability [mitochondria]
46. F-Actin stability [mitochondria] stimulates Dnm1l [mitochondria]
47. Dnm1l [mitochondria] -| Hyperfusion [mitochondria]
48. Dnm1l [mitochondria] -| Mitochondrial fragmentation
49. Mitochondrial fragmentation -| ROS formation [mitochondria] (PMID 39309002, 34936879.)
50. Mitochondrial fragmentation stimulates ATP production (PMID 39309002, 34936879)
51. Mitochondrial fragmentation binds Na/K-channel functioning (PMID 39309002)
52. ROS formation [mitochondria] stimulates Oxidative stress [mitochondria] (PMID 39309002)
53. ROS formation [mitochondria] stimulates Mapt [mitochondria]
54. ROS formation [mitochondria] -| Na/K-channel functioning (PMID 39309002)
55. Oxidative stress [mitochondria] stimulates Neuroinflammation [mitochondria]
56. Oxidative stress [mitochondria] stimulates Neuronal dysfunction
57. Na/K-channel functioning -| Neuronal hyperexcitability
58. ATP production -| Neuronal hyperexcitability (PMID 39309002)
59. ATP production stimulates Na/K-channel functioning
60. Epileptogenic insults stimulates Misfolded protein accumulation [endoplasmic reticulum] (PMID 32841895)
61. Misfolded protein accumulation [endoplasmic reticulum] stimulates ER stress [endoplasmic reticulum] (PMID 32841895)
62. Scn2a stimulates Na+ channel functioning (PMID 37578743)
63. Sptbn4 stimulates Ank3 (PMID 33772159)
64. Sptbn4 stimulates KCNQ2 clustering
65. Eif2ak3 => Eif2ak3
66. Eif2ak3 => Eif2ak3 (stimulated by ER stress [endoplasmic reticulum]; PMID 32841895)

Genes and proteins (24): Scn5a, Ddit3, Csnk2a2, Atf4, Kcnq2, Sema3a, Sptan1, Dnm1l, Prickle1, Eif2ak3, Sptbn4, Ank3, Ank2, Brsk2, Eif2a, Brsk1, Atf6, Mapt, Csnk2a1, L1cam, Csnk2b, Snap25, Prrt2, Scn2a

Diagram labels: Neuron; Plasma membrane; Soma; Nucleus; Presynaptic vesicle; Axon initial segment; Autophosphorylation
Notes on components:
- Ddit3: Also known as CHOP
- Sptan1: Pathogenic SPTAN1 (human gene encoding spectrin) variants cause early infantile epileptic encephalopathy type 5, an infantile epileptic encephalopathy with diffuse hypomyelination, brain atrophy and developmental retardation. Subsequent studies of these human variants, as well as studies using mice with conditional knockout of spectrin all show disruptions in AIS structure and neuronal excitability so, SPTAN1 maintains AIS integrity and supports Na-channel organization and neuronal excitability in normal states.
- Eif2ak3: Also known as PERK
- Sptbn4: SPTBN4 dysfunction causes disrupted KCNQ2 clustering, which normally regulates potassium currents and controls neuronal excitability. this therefore leads to epileptic dischanrges and seizures
- Brsk2: AKA SadB kinase
- Brsk1: AKA SadA kinase
- Mapt: MAPT (microtubule associated protein Tau)
- Ank2: Giant ankyrin-B (gAnkB)
- Scn2a: if you have a LoF of scn2a-> dendritic excitability decreases due to impaired sodium influx. If yu have a GoF, dendritic excitability increases
References:
- Teunissen MWA et al. (2023) ANK2 loss-of-function variants are associated with epilepsy, and lead to impaired axon initial segment plasticity and hyperactive network activity in hiPSC-derived neuronal networks. Hum Mol Genet. PMID 37195288
- Nobile C et al. (2014) PRRT2: a major cause of infantile epilepsy and other paroxysmal disorders of childhood. Prog Brain Res. PMID 25194488
- Yoon S et al. (2025) Roles of ANK2/ankyrin-B in neurodevelopmental disorders: Isoform functions and implications for autism spectrum disorder and epilepsy. Curr Opin Neurobiol. PMID 39631164.
- Thompson CH et al. (2023) Epilepsy-associated SCN2A (NaV1.2) variants exhibit diverse and complex functional properties. J Gen Physiol. PMID 37578743
- Chen Y et al. (2023) Epilepsy gene prickle ensures neuropil glial ensheathment through regulating cell adhesion molecules. iScience. PMID 36582832
- Mohler PJ et al. . PMID 15579534
- Di Meo D et al. (2021) The balance of mitochondrial fission and fusion in cortical axons depends on the kinases SadA and SadB. Cell Rep. PMID 34936879
- Yoon S et al. (2023) Early developmental deletion of forebrain Ank2 causes seizure-related phenotypes by reshaping the synaptic proteome. Cell Rep. PMID 37428632
- Huang CY et al. (2018) Axon initial segments: structure, function, and disease. Ann N Y Acad Sci. PMID 29749636
- Buelow M et al. (2021) Novel bi-allelic variants expand the SPTBN4-related genetic and phenotypic spectrum. Eur J Hum Genet. PMID 33772159
- Xie W et al. (2024) Unraveling the nexus of age, epilepsy, and mitochondria: exploring the dynamics of cellular energy and excitability. Front Pharmacol. PMID 39309002
- Zhuang W et al. (2023) CTNNB1 in neurodevelopmental disorders. Front Psychiatry. PMID 37009120
- Di Meo D et al. (2021) The balance of mitochondrial fission and fusion in cortical axons depends on the kinases SadA and SadB. Cell Rep. PMID 34936879.
- Davis JQ et al. (1994) Ankyrin binding activity shared by the neurofascin/L1/NrCAM family of nervous system cell adhesion molecules. J Biol Chem. PMID 7961622
- Chen K et al. (2020) Giant ankyrin-B suppresses stochastic collateral axon branching through direct interaction with microtubules. J Cell Biol. PMID 32640013
- Yoon S et al. (2025) Roles of ANK2/ankyrin-B in neurodevelopmental disorders: Isoform functions and implications for autism spectrum disorder and epilepsy. Curr Opin Neurobiol. PMID 39631164
- Wolff M et al. (2019) Phenotypic spectrum and genetics of SCN2A-related disorders, treatment options, and outcomes in epilepsy and beyond. Epilepsia. PMID 31904126
- Fu J et al. (2020) The roles of ER stress in epilepsy: Molecular mechanisms and therapeutic implications. Biomed Pharmacother. PMID 32841895